Lysine biosynthesis in Chlamydiifrater volucris

Genome GCF_902806995.1 (Chlamydiota); 5 of 12 orthologous groups present.

- MetL1, Aspartate kinase (COG0527; EC 2.7.2.4): KJA62_RS01020 (WP_213318194.1, 452 aa)
- Asd, Aspartate-semialdehyde dehydrogenase (COG0136; EC 1.2.1.11): KJA62_RS01030 (WP_213318196.1, 367 aa)
- DapA, 4-hydroxy-tetrahydrodipicolinate synthase (COG0329; EC 4.3.3.7): KJA62_RS01025 (WP_213318195.1, 301 aa)
- DapB, 4-hydroxy-tetrahydrodipicolinate reductase (COG0289; EC 1.17.1.8): KJA62_RS01015 (WP_213318193.1, 263 aa)
- DapF, Diaminopimelate epimerase (COG0253; EC 5.1.1.7): KJA62_RS03545 (WP_213318644.1, 260 aa)
Not found in this genome: DapD (COG2171), AbgB (COG1473), LysA (COG0019), ARO8 (COG1167), LysX (COG0189), Lys2b (COG3320), Saccharopine reductase (COG1748)
